# Protein homeostasis > ubiquitin-proteasome system > ubiquitin-fold protein conjugation > Cullin-based ubiquitylation complexes > CUL4-DDB1 E3 ubiquitin ligase complexes > substrate adaptor activities > substrate adaptor (OZS3)

Organism: Fragaria vesca
Source: MapMan bin assignment (PLAZA 5.0)

Genes assigned to this bin (1):
- FvH4_2g20290

Identifier: 19.2.2.8.3.4.1
Parent bin: Protein homeostasis > ubiquitin-proteasome system > ubiquitin-fold protein conjugation > Cullin-based ubiquitylation complexes > CUL4-DDB1 E3 ubiquitin ligase complexes > substrate adaptor activities
